L-lysine biosynthesis via DAP pathway in Actinomadura bangladeshensis

Class: Amino-acid biosynthesis. Proteins placed by automatic annotation (unreviewed entries).

Sub-pathway: (S)-tetrahydrodipicolinate from L-aspartate
Step 1 of 4: aspartate kinase (EC 2.7.2.4). Genes: E1284_01145 (A0A4R4PEL2)
  L-aspartate + ATP = 4-phospho-L-aspartate + ADP [RHEA:23776]
Step 2 of 4: aspartate-semialdehyde dehydrogenase (EC 1.2.1.11). Genes: asd (E1284_37060, A0A4R4NBA6)
  L-aspartate 4-semialdehyde + phosphate + NADP(+) = 4-phospho-L-aspartate + NADPH + H(+) [RHEA:24284]
Step 3 of 4: 4-hydroxy-tetrahydrodipicolinate synthase (EC 4.3.3.7). Genes: dapA (E1284_04330, A0A4R4PAQ7)
  L-aspartate 4-semialdehyde + pyruvate = (2S,4S)-4-hydroxy-2,3,4,5-tetrahydrodipicolinate + H2O + H(+) [RHEA:34171]
Step 4 of 4: 4-hydroxy-tetrahydrodipicolinate reductase (EC 1.17.1.8). Genes: dapB (E1284_04410, A0A4R4PE72)
  (S)-2,3,4,5-tetrahydrodipicolinate + NADP(+) + H2O = (2S,4S)-4-hydroxy-2,3,4,5-tetrahydrodipicolinate + NADPH + H(+) [RHEA:35331]
  (S)-2,3,4,5-tetrahydrodipicolinate + NAD(+) + H2O = (2S,4S)-4-hydroxy-2,3,4,5-tetrahydrodipicolinate + NADH + H(+) [RHEA:35323]

Sub-pathway: DL-2,6-diaminopimelate from LL-2,6-diaminopimelate
Step 1 of 1: diaminopimelate epimerase (EC 5.1.1.7). Genes: dapF (E1284_26120, A0A4R4NWT2)
  (2S,6S)-2,6-diaminopimelate = meso-2,6-diaminopimelate [RHEA:15393]

Sub-pathway: L-lysine from DL-2,6-diaminopimelate
Step 1 of 1: diaminopimelate decarboxylase (EC 4.1.1.20). Genes: lysA (E1284_11755, A0A4R4P4U4)
  meso-2,6-diaminopimelate + H(+) = L-lysine + CO2 [RHEA:15101]
